Two-component system - Corynebacterium breve
KEGG pathway cbre02020
Organism: Corynebacterium breve (Prokaryotes > Bacteria > Actinomycetota > Corynebacterium)
The steps and any description are KEGG's general ones. This genome's genes are matched to them by orthology.
Class: Environmental Information Processing > Signal transduction

Two-component signal transduction systems enable bacteria to sense, respond, and adapt to changes in their environment or in their intracellular state. Each two-component system consists of a sensor protein-histidine kinase (HK) and a response regulator (RR). In the prototypical two-component pathway, the sensor HK phosphorylates its own conserved His residue in response to a signal(s) in the environment. Subsequently, the phosphoryl group of HK is transferred onto a specific Asp residue on the RR. The activated RR can then effect changes in cellular physiology, often by regulating gene expression. Two-component pathways thus often enable cells to sense and respond to stimuli by inducing changes in transcription.

## Interactions and regulation (reference wiring, genes placed by orthology)
- Key: -> activation, -| inhibition, => induced expression, =| repressed expression, --- binding, -+- dissociation, ..> indirect effect, -/- lost interaction, ... state change.
- Orthophosphate is linked to QP027_00980 [senX3] (relation type not given)
- QP027_00980 [senX3] -> QP027_00985 [regX3] (phosphorylation)
- QP027_00985 [regX3] => QP027_12260 [ALP]; pstS/QP027_04960 [pstS]; QP027_00980 [senX3]
- QP027_11935 [desK] -> QP027_11930 [desR] (phosphorylation)
- QP027_03195 [mprB] -> QP027_03190 [mprA] (phosphorylation)
- QP027_03190 [mprA] => QP027_03200 [pepD]
- mtrB -> mtrA (phosphorylation)
- mtrA => dnaA

## Genes
- QP027_12260: alkaline phosphatase [K01077; EC 3.1.3.1]
- QP027_02235: alkaline phosphatase D family protein [K01113; EC 3.1.3.1]
- QP027_08520: alkaline phosphatase D family protein [K01113; EC 3.1.3.1]
- QP027_10625: alkaline phosphatase D family protein [K01113; EC 3.1.3.1]
- QP027_00980: ATP-binding protein [K07768; EC 2.7.13.3]
- QP027_00985: response regulator transcription factor [K07776]
- QP027_04960: substrate-binding domain-containing protein [K02040]
- pstS (QP027_09355): phosphate ABC transporter substrate-binding protein PstS [K02040]
- QP027_05765: heme A synthase [K02259; EC 1.17.99.9]
- QP027_03195: ATP-binding protein [K07653; EC 2.7.13.3]
- QP027_03190: response regulator transcription factor [K07669]
- QP027_03200: trypsin-like peptidase domain-containing protein [K08372; EC 3.4.21.-]
- mtrB (QP027_02380): MtrAB system histidine kinase MtrB [K07654; EC 2.7.13.3]
- mtrA (QP027_02375): MtrAB system response regulator MtrA [K07670]
- dnaA (QP027_11520): chromosomal replication initiator protein DnaA [K02313]
- QP027_03070: CoA ester lyase [K01644; EC 4.1.3.34]
- QP027_04295: nitrate reductase subunit alpha [K00370; EC 1.7.5.1, 1.7.99.-]
- narH (QP027_04290): nitrate reductase subunit beta [K00371; EC 1.7.5.1, 1.7.99.-]
- narI (QP027_04280): respiratory nitrate reductase subunit gamma [K00374; EC 1.7.5.1, 1.7.99.-]
- narJ (QP027_04285): nitrate reductase molybdenum cofactor assembly chaperone [K00373]
- QP027_11935: histidine kinase [K07778; EC 2.7.13.3]
- QP027_11930: response regulator transcription factor [K07693]
- QP027_00650: TadA family conjugal transfer-associated ATPase [K02283; EC 7.4.2.8]
- QP027_00655: type II secretion system F family protein [K12510]
- QP027_00660: type II secretion system F family protein [K12511]
- glnA (QP027_06785): type I glutamate--ammonia ligase [K01915; EC 6.3.1.2]
- glnA (QP027_07730): type I glutamate--ammonia ligase [K01915; EC 6.3.1.2]
- QP027_07795: glutamine synthetase family protein [K01915; EC 6.3.1.2]
- QP027_03090: acetyl-CoA C-acetyltransferase [K00626; EC 2.3.1.9]
- QP027_08625: acetyl-CoA C-acetyltransferase [K00626; EC 2.3.1.9]
- QP027_11140: acetyl-CoA C-acyltransferase [K00626; EC 2.3.1.9]
- QP027_11305: acetyl-CoA C-acetyltransferase [K00626; EC 2.3.1.9]
- QP027_02465: hydrogenase small subunit [K06282; EC 1.12.99.6]
- QP027_02460: nickel-dependent hydrogenase large subunit [K06281; EC 1.12.99.6]
- QP027_06870: TRAP transporter substrate-binding protein [K11688]
- QP027_06865: TRAP transporter small permease [K11689]
- QP027_06860: TRAP transporter large permease [K11690]
- glxR (QP027_00600): CRP-like cAMP-activated global transcriptional regulator GlxR [K10914]
- QP027_09295: cytochrome ubiquinol oxidase subunit I [K00425; EC 7.1.1.7]
- cydB (QP027_09300): cytochrome d ubiquinol oxidase subunit II [K00426; EC 7.1.1.7]
- QP027_07845: low molecular weight protein-tyrosine-phosphatase [K25307; EC 3.1.3.48]
